coumarins biosynthesis (engineered)

Organism: Zea mays Ki3
Source: MaizeGDB_E2P2_Ki3 E2P2 pathway table (computationally predicted pathway/genome database)

Steps:
1. L-tyrosine => 4-coumarate + ammonium (EC 4.3.1.23, 4.3.1.25; RXN-9697)
   no enzyme is linked to this step in the database
2. 4-coumarate + dioxygen + FADH2 => trans-caffeate + H2O + FAD + H+ (EC 1.14.14; RXN-14988)
   no enzyme is linked to this step in the database
3. L-tyrosine + dioxygen + FADH2 => L-dopa + H2O + FAD + H+ (EC 1.14.14; RXN-14990)
   no enzyme is linked to this step in the database
4. L-dopa => trans-caffeate + ammonium (EC 4.3.1.23, 4.3.1.25; RXN-14987)
   no enzyme is linked to this step in the database
5. trans-caffeate + coenzyme A + ATP => (E)-caffeoyl-CoA + AMP + diphosphate (EC 6.2.1.12; RXN-1126)
   enzyme: 4-coumarate--CoA ligase, encoded by Zm00029ab002780, Zm00029ab004650, Zm00029ab041990, Zm00029ab053200, Zm00029ab184510, Zm00029ab194600, Zm00029ab242200, Zm00029ab312860, Zm00029ab406010, Zm00029ab420650
   follows step 2
6. S-adenosyl-L-methionine + (E)-caffeoyl-CoA => H+ + feruloyl-CoA + S-adenosyl-L-homocysteine (EC 2.1.1.104; CAFFEOYL-COA-O-METHYLTRANSFERASE-RXN)
   enzyme: caffeoyl-CoA O-methyltransferase, encoded by Zm00029ab104750, Zm00029ab206380, Zm00029ab206390, Zm00029ab275520, Zm00029ab285080, Zm00029ab391620, Zm00029ab434890
7. feruloyl-CoA + 2-oxoglutarate + dioxygen => 6'-hydroxyferuloyl-CoA + succinate + CO2 (EC 1.14.11; RXN-12349)
   no enzyme is linked to this step in the database
8. 6'-hydroxyferuloyl-CoA => scopoletin + coenzyme A (RXN-12350; spontaneous)
9. (E)-caffeoyl-CoA + 2-oxoglutarate + dioxygen => 2,4,6-trihydroxycinnamoyl-CoA + succinate + CO2 (EC 1.14.11; RXN-16762)
   no enzyme is linked to this step in the database
   follows step 5
10. 2,4,6-trihydroxycinnamoyl-CoA => esculetin + coenzyme A (RXN-16763)
   no enzyme is linked to this step in the database
11. 4-coumarate + coenzyme A + ATP => (E)-4-coumaroyl-CoA + AMP + diphosphate (EC 6.2.1.12; 4-COUMARATE--COA-LIGASE-RXN)
   enzyme: 4-coumarate--CoA ligase, encoded by Zm00029ab002780, Zm00029ab004650, Zm00029ab041990, Zm00029ab053200, Zm00029ab184510, Zm00029ab194600, Zm00029ab242200, Zm00029ab312860, Zm00029ab406010, Zm00029ab420650
   follows step 1
12. (E)-4-coumaroyl-CoA + 2-oxoglutarate + dioxygen => 2,4-dihydroxycinnamoyl-CoA + succinate + CO2 (EC 1.14.11; RXN-12963)
   no enzyme is linked to this step in the database
13. 2,4-dihydroxycinnamoyl-CoA => umbelliferone + coenzyme A (RXN-12965; spontaneous)

Genes (17): Zm00029ab002780, Zm00029ab004650, Zm00029ab041990, Zm00029ab053200, Zm00029ab184510, Zm00029ab194600, Zm00029ab242200, Zm00029ab312860, Zm00029ab406010, Zm00029ab420650, Zm00029ab104750, Zm00029ab206380, Zm00029ab206390, Zm00029ab275520, Zm00029ab285080, Zm00029ab391620, Zm00029ab434890

Identifier: PWY-7398
Pathway class: Coumarins Biosynthesis
Evidence in the reference record: experimental
References: PMID 23644174, 25927349

Summary (from the reference record of this pathway):
General Background Coumarins are a major group of plant natural products derived from the phenylpropanoid pathway. At least 1000 natural occurring coumarins, among them about 300 simple coumarins, have been found in many families of higher plants. Coumarins and their derivatives are used in many therapeutic applications including anti-bacterial agents, anti-inflammation, central nervous system stimulants, and anti-coagulants. Synthetic derivatives of 4-hydroxycoumarin such as warfarin, phenprocoumon, and acenocoumarol are among the most widely prescribed anticoagulant pharmaceuticals for the prevention and treatment of thrombosis and embolism. In addition, coumarins may have therapeutic roles in the treatment of cancers and AIDS [PMID 15579072, 17497014, 16570501, 18991629]. About This Pathway This pathway provides the de novo biosynthesis in Escherichia coli of the simple coumarins scopoletin, umbelliferone, and esculetin by connecting the coumarin formation reactions with the bacterial primary metabolism. In plants coumarins are derived from L-phenylalanine (see phenylpropanoid biosynthesis, initial reactions). In that pathway, 4-coumarate is formed from L-phenylalanine in two steps, catalyzed by EC 4.3.1.25, phenylalanine/tyrosine ammonia-lyase and EC 1.14.13.11, trans-cinnamate 4-monooxygenase, which is a cytochorme P-450 hydroxylase. Since the functional expression of plant P-450 enzymes is always difficult in bacterial systems due to their requirement for anchorage on endoplasmic reticulum and redox partners, this engineered pathway (described in [PMID 21320631]) starts with the enzyme EC 4.3.1.23, tyrosine ammonia-lyase, which converts L-tyrosine to 4-coumarate in a single step. The enzyme that was selected for this pathway is from the red yeast Rhodotorula glutinis, since it has a high activity with L-tyrosine [PMID 17204442]. The addition of the plant enzymes EC 6.2.1.12, 4-coumarate—CoA ligase and 4-coumaroyl 2'-hydroxylase enable the synthesis of umbelliferone [PMID 22168819]. The synthesis of scopoletin and esculetin involves a second challenge regarding the formation of the intermediate trans-caffeoyl-CoA. In plants, trans-caffeoyl-CoA is produced from 4-coumarate by two enzymes, one of which, EC 1.14.13.36, 5-O-(4-coumaroyl)-D-quinate 3′-monooxygenase, is another P-450 enzyme (see phenylpropanoid biosynthesis). To bypass that enzyme, this pathway utilizes the bacterial enzyme EC 1.14.14.9, 4-hydroxyphenylacetate 3-monooxygenase (encoded in Escherichia coli W by the hpaB gene) that can catalyze the hydroxylation of 4-coumarate to trans-caffeate [PMID 22475509], which is converted to trans-caffeoyl-CoA by the plant enzyme EC 6.2.1.12, 4-coumarate—CoA ligase. Once trans-caffeoyl-CoA is formed, esculetin can be produced by including the plant enzyme feruloyl-CoA 6'-hydroxylase [PMID 25927349], and scopoletin is produced by adding the plant enzyme EC 2.1.1.104, caffeoyl-CoA O-methyltransferase [PMID 18547395]. It should be notes that the final conversion in each case involves a trans-cis isomerization followed by a subsequent lactonization to close the side chain. The exact mechanism is unknown, and while no enzyme has been identified, the reaction is likely to proceed spontaneously.
